A KEGG organism pathway
Organism: Crocodylus porosus (Australian saltwater crocodile) (Eukaryotes > Animals > Reptiles > Crocodylia)
Projected from a reference pathway through KEGG orthologs, so not all of it need apply to this organism.

Reactions
L-Tyrosine => L-Tyrosyl-tRNA(Tyr). ATP + L-Tyrosine + tRNA(Tyr) <=> AMP + Diphosphate + L-Tyrosyl-tRNA(Tyr) (R02918, EC 6.1.1.1). Catalysed by tyrosyl-tRNA synthetase: YARS2 (109316502), YARS1 (109318512).
L-Alanine => L-Alanyl-tRNA. ATP + L-Alanine + tRNA(Ala) <=> AMP + Diphosphate + L-Alanyl-tRNA (R03038, EC 6.1.1.7). Catalysed by alanyl-tRNA synthetase: AARS1 (109310428), AARS2 (109319842).
L-Arginine => L-Arginyl-tRNA(Arg). ATP + L-Arginine + tRNA(Arg) <=> AMP + Diphosphate + L-Arginyl-tRNA(Arg) (R03646, EC 6.1.1.19). Catalysed by arginyl-tRNA synthetase: RARS1 (109309959), RARS2 (109311846).
L-Asparagine => L-Asparaginyl-tRNA(Asn). ATP + L-Asparagine + tRNA(Asn) <=> AMP + Diphosphate + L-Asparaginyl-tRNA(Asn) (R03648, EC 6.1.1.22). Catalysed by asparaginyl-tRNA synthetase: NARS1 (109307716), NARS2 (109306821).
L-Asparaginyl-tRNA(Asn) => L-Aspartyl-tRNA(Asn). L-Asparaginyl-tRNA(Asn) + L-Glutamate + Orthophosphate + ADP <=> L-Aspartyl-tRNA(Asn) + L-Glutamine + ATP + H2O (R04212, EC 6.3.5.6). Catalysed by aspartyl-tRNA(Asn)/glutamyl-tRNA(Gln) amidotransferase subunit A: QRSL1 (109311909); aspartyl-tRNA(Asn)/glutamyl-tRNA(Gln) amidotransferase subunit B: GATB (109309591); aspartyl-tRNA(Asn)/glutamyl-tRNA(Gln) amidotransferase subunit C: GATC (109312874).
L-Cysteine => L-Cysteinyl-tRNA(Cys). ATP + L-Cysteine + tRNA(Cys) <=> AMP + Diphosphate + L-Cysteinyl-tRNA(Cys) (R03650, EC 6.1.1.16). Catalysed by cysteinyl-tRNA synthetase: CARS1 (109321375), CARS2 (109306315).
L-Glutamine => Glutaminyl-tRNA. ATP + L-Glutamine + tRNA(Gln) <=> AMP + Diphosphate + Glutaminyl-tRNA (R03652, EC 6.1.1.18). Catalysed by glutaminyl-tRNA synthetase: QARS1 (109311231).
Glutaminyl-tRNA => L-Glutamyl-tRNA(Gln). Glutaminyl-tRNA + L-Glutamate + Orthophosphate + ADP <=> L-Glutamyl-tRNA(Gln) + L-Glutamine + ATP + H2O (R03905, EC 6.3.5.7). Catalysed by aspartyl-tRNA(Asn)/glutamyl-tRNA(Gln) amidotransferase subunit A: QRSL1; aspartyl-tRNA(Asn)/glutamyl-tRNA(Gln) amidotransferase subunit B: GATB; aspartyl-tRNA(Asn)/glutamyl-tRNA(Gln) amidotransferase subunit C: GATC.
Glycine => Glycyl-tRNA(Gly). ATP + Glycine + tRNA(Gly) <=> AMP + Diphosphate + Glycyl-tRNA(Gly) (R03654, EC 6.1.1.14). Catalysed by glycyl-tRNA synthetase: GARS1 (109306534).
L-Histidine => L-Histidyl-tRNA(His). ATP + L-Histidine + tRNA(His) <=> AMP + Diphosphate + L-Histidyl-tRNA(His) (R03655, EC 6.1.1.21). Catalysed by histidyl-tRNA synthetase: 109309892, 109309893.
L-Isoleucine => L-Isoleucyl-tRNA(Ile). ATP + L-Isoleucine + tRNA(Ile) <=> AMP + Diphosphate + L-Isoleucyl-tRNA(Ile) (R03656, EC 6.1.1.5). Catalysed by isoleucyl-tRNA synthetase: IARS1 (109311417), IARS2 (109319744).
L-Leucine => L-Leucyl-tRNA. ATP + L-Leucine + tRNA(Leu) <=> AMP + Diphosphate + L-Leucyl-tRNA (R03657, EC 6.1.1.4). Catalysed by leucyl-tRNA synthetase: LARS1 (109310042), LARS2 (109311546).
L-Lysine => L-Lysyl-tRNA. ATP + L-Lysine + tRNA(Lys) <=> AMP + Diphosphate + L-Lysyl-tRNA (R03658, EC 6.1.1.6). Catalysed by lysyl-tRNA synthetase, class II: KARS1 (109310384), 109316774.
L-Methionyl-tRNA + 10-Formyltetrahydrofolate <=> Tetrahydrofolate + N-Formylmethionyl-tRNA (R03940, EC 2.1.2.9). Catalysed by methionyl-tRNA formyltransferase: MTFMT (109309178).
L-Phenylalanine => L-Phenylalanyl-tRNA(Phe). ATP + L-Phenylalanine + tRNA(Phe) <=> AMP + Diphosphate + L-Phenylalanyl-tRNA(Phe) (R03660, EC 6.1.1.20). Catalysed by phenylalanyl-tRNA synthetase alpha chain: FARS2 (109315215); phenylalanyl-tRNA synthetase beta chain: FARSB (109308642).
L-Proline => L-Prolyl-tRNA(Pro). ATP + L-Proline + tRNA(Pro) <=> AMP + Diphosphate + L-Prolyl-tRNA(Pro) (R03661, EC 6.1.1.15). Catalysed by prolyl-tRNA synthetase: PARS2 (109307513); bifunctional glutamyl/prolyl-tRNA synthetase: EPRS1 (109319742).
L-Serine => L-Seryl-tRNA(Ser). ATP + L-Serine + tRNA(Ser) <=> AMP + Diphosphate + L-Seryl-tRNA(Ser) (R03662, EC 6.1.1.11). Catalysed by seryl-tRNA synthetase: SARS1 (109317557).
L-Threonine => L-Threonyl-tRNA(Thr). ATP + L-Threonine + tRNA(Thr) <=> AMP + Diphosphate + L-Threonyl-tRNA(Thr) (R03663, EC 6.1.1.3). Catalysed by threonyl-tRNA synthetase: TARS1 (109307817), TARS3 (109308958).
L-Tryptophan => L-Tryptophanyl-tRNA(Trp). ATP + L-Tryptophan + tRNA(Trp) <=> AMP + Diphosphate + L-Tryptophanyl-tRNA(Trp) (R03664, EC 6.1.1.2). Catalysed by tryptophanyl-tRNA synthetase: WARS1 (109321757), WARS2 (109319130).
L-Aspartate => L-Aspartyl-tRNA(Asp). tRNA(Asp) + L-Aspartate + ATP <=> L-Aspartyl-tRNA(Asp) + Diphosphate + AMP (R05577, EC 6.1.1.12). Catalysed by aspartyl-tRNA synthetase: DARS2 (109307139); aspartyl-tRNA synthetase: DARS1 (109322959).
L-Glutamate => L-Glutamyl-tRNA(Glu). tRNA(Glu) + L-Glutamate + ATP <=> L-Glutamyl-tRNA(Glu) + Diphosphate + AMP (R05578, EC 6.1.1.17). Catalysed by glutamyl-tRNA synthetase: EARS2 (109314595); bifunctional glutamyl/prolyl-tRNA synthetase: EPRS1.
L-Serine => L-Seryl-tRNA(Sec). ATP + L-Serine + tRNA(Sec) <=> AMP + Diphosphate + L-Seryl-tRNA(Sec) (R08218, EC 6.1.1.11). Catalysed by seryl-tRNA synthetase: SARS1.
L-Seryl-tRNA(Sec) => O-Phosphoseryl-tRNA(Sec). L-Seryl-tRNA(Sec) + ATP <=> O-Phosphoseryl-tRNA(Sec) + ADP (R08223, EC 2.7.1.164). Catalysed by O-phosphoseryl-tRNA(Sec) kinase: PSTK (109323793).
O-Phosphoseryl-tRNA(Sec) => L-Selenocysteinyl-tRNA(Sec). O-Phosphoseryl-tRNA(Sec) + Selenophosphoric acid + H2O <=> L-Selenocysteinyl-tRNA(Sec) + 2 Orthophosphate (R08224, EC 2.9.1.2). Catalysed by O-phospho-L-seryl-tRNASec:L-selenocysteinyl-tRNA synthase: SEPSECS (109322251).

Other genes on the map
KEG33_t07 (64987246): tRNA-Ala [K14218]
KEG33_t08 (64987247): tRNA-Asn [K14220]
KEG33_t09 (64987248): tRNA-Cys [K14222]
KEG33_t19 (64987240): tRNA-Glu [K14224]
KEG33_t14 (64987234): tRNA-Gly [K14225]
KEG33_t17 (64987251): tRNA-His [K14226]
KEG33_t05 (64987245): tRNA-Met [K14230]
KEG33_t22 (64987254): tRNA-Phe [K14231]
KEG33_t06 (64987237): tRNA-Trp [K14235]
KEG33_t10 (64987249): tRNA-Tyr [K14236]

The pathway described above: Aminoacyl-tRNA biosynthesis - Crocodylus porosus (Australian saltwater crocodile)
KEGG pathway cpoo00970
Class: Genetic Information Processing > Translation
